Organism: Dioscorea dumetorum
Source: MapMan bin assignment (PLAZA 5.0)

Genes assigned to this bin (4):
DDU349G0015, DDU272G0479, DDU526G0039, DDU256G0197

MapMan bin: Protein biosynthesis > ribosome biogenesis > small ribosomal subunit (SSU) > SSU proteome > component RPS27a
Identifier: 17.1.3.1.29
Parent bin: Protein biosynthesis > ribosome biogenesis > small ribosomal subunit (SSU) > SSU proteome
